Target: A6JVW1
Organism: Rattus norvegicus (translated from human by orthology)
Evidence: text mining, prediction, high-throughput screens or automatic expansion of pathway diagrams; not curated as such by hand
Identifier: A6JVW1

Text-mined or predicted regulation:
1. Bhlhe40 induces transcription of A6JVW1 [ExTRI; PMID 18728219]
2. Transcription factors without a cited paper, each regulates transcription of A6JVW1: Foxa1, Gata3, Tfap2c [PAZAR, DoRothEA confidence D]